Coenzyme A biosynthesis in Puniceibacterium antarcticum

Class: Cofactor biosynthesis. Proteins placed by automatic annotation (unreviewed entries).

Sub-pathway: CoA from (R)-pantothenate
Step 1 of 5: pantothenate kinase (EC 2.7.1.33). Genes: coaX (P775_08870, A0A2G8RGG6)
  (R)-pantothenate + ATP = (R)-4'-phosphopantothenate + ADP + H(+) [RHEA:16373]
Step 3 of 5: phosphopantothenoylcysteine decarboxylase (EC 4.1.1.36); phosphopantothenate--cysteine ligase (CTP) (EC 6.3.2.5). Genes: coaBC (P775_24280, A0A2G8R6Z0)
  N-[(R)-4-phosphopantothenoyl]-L-cysteine + H(+) = (R)-4'-phosphopantetheine + CO2 [RHEA:16793]
  (R)-4'-phosphopantothenate + L-cysteine + CTP = N-[(R)-4-phosphopantothenoyl]-L-cysteine + CMP + diphosphate + H(+) [RHEA:19397]
Step 4 of 5: pantetheine-phosphate adenylyltransferase (EC 2.7.7.3). Genes: coaD (P775_08965, A0A2G8RGF0)
  (R)-4'-phosphopantetheine + ATP + H(+) = 3'-dephospho-CoA + diphosphate [RHEA:19801]
